Amino acid metabolism > biosynthesis > shikimate family > shikimate pathway > 3-deoxy-D-arabino-heptulosonate 7-phosphate (DAHP) synthase
Anthoceros agrestis, MapMan bin assignment (PLAZA 5.0)

Identifier: 4.1.5.1.1
Parent bin: Amino acid metabolism > biosynthesis > shikimate family > shikimate pathway

Genes assigned to this bin (2):
- AagrBONN_evm.TU.Sc2ySwM_117.1372
- AagrBONN_evm.TU.Sc2ySwM_344.3986__3987
